One subsystem of Path2Models BMID000000140258, a genome-scale metabolic model of Branchiostoma floridae: 10 reactions and 17 genes.
The model assigns no subsystems; reactions are grouped by the KEGG pathway of their KEGG reaction, so a group may be only a fragment of its pathway. Arrows are two-way because the pipeline did not curate directions.

1. R05916_c, EC 2.4.1.198
   UDP + MNXM9315 <-> UDP-N-acetyl-alpha-D-glucosamine(2-) + a 1-phosphatidyl-1D-myo-inositol  (intracellular)
   Genes: BRAFLDRAFT_266022 or BRAFLDRAFT_114478 or BRAFLDRAFT_88793 or BRAFLDRAFT_243162

2. MNXR16366_i, EC 3.5.1.89
   H2O + MNXM9315 <-> acetate + MNXM7902  (intracellular)
   Genes: BRAFLDRAFT_246699

3. glycoprotein-phosphatidylinositol phosphatidohydrolase, EC 3.1.4.50
   H2O + MNXM7902 <-> a 1,2-diacylglycerol-3-phosphate + 6-(alpha-D-glucosazaniumyl)-1D-myo-inositol  (intracellular)
   Genes: BRAFLDRAFT_241888

4. R05918_c, EC 2.3.-.-
   CoA + MNXM9282 <-> MNXM7902 + palmitoyl-CoA  (intracellular)
   Genes: BRAFLDRAFT_244224

5. MNXR59966_i, EC 2.7.-.-
   sn-glycero-3-phosphoethanolamine zwitterion + MNXM9331 <-> MNXM13363 + 1,2-diacyl-sn-glycerol  (intracellular)
   Genes: BRAFLDRAFT_92214 or BRAFLDRAFT_92216

6. MNXR60657_i
   sn-glycero-3-phosphoethanolamine zwitterion + MNXM7903 <-> MNXM13348 + 1,2-diacyl-sn-glycerol  (intracellular)
   Genes: BRAFLDRAFT_211692 or BRAFLDRAFT_235494

7. R05919_c
   Dolichyl phosphate + MNXM9293 <-> Dolichyl phosphate D-mannose + MNXM9282  (intracellular)
   Genes: BRAFLDRAFT_117366 or BRAFLDRAFT_90096

8. R05922_c, EC 2.4.1.-
   Dolichyl phosphate D-mannose + MNXM9301 <-> MNXM7903 + Dolichyl phosphate  (intracellular)
   Genes: BRAFLDRAFT_230607

9. MNXR36357_i
   Dolichyl phosphate + MNXM9266 <-> Dolichyl phosphate D-mannose + MNXM7903  (intracellular)
   Genes: BRAFLDRAFT_136738 or BRAFLDRAFT_214856

10. MNXR36237_i, EC 2.4.1.-
   Dolichyl phosphate + MNXM9301 <-> Dolichyl phosphate D-mannose + MNXM9300  (intracellular)
   Genes: BRAFLDRAFT_219672

Subsystem: Glycosylphosphatidylinositol(GPI)-anchor biosynthesis